# Arginine biosynthesis - Hippoglossus hippoglossus (Atlantic halibut)
KEGG pathway hhip00220
Organism: Hippoglossus hippoglossus (Atlantic halibut) (Eukaryotes > Animals > Fishes > other Teleostei)
The steps and any description are KEGG's general ones. This genome's genes are matched to them by orthology.
Class: Metabolism > Amino acid metabolism

Urea cycle (module M00029, complete in this genome)
1. Ammonia => Carbamoyl phosphate. 2 ATP + Ammonia + CO2 + H2O <=> 2 ADP + Orthophosphate + Carbamoyl phosphate (R00149, EC 6.3.4.16). Catalysed by carbamoyl-phosphate synthase (ammonia): cps1 (117755012).
2. Carbamoyl phosphate + L-Ornithine => L-Citrulline. Carbamoyl phosphate + L-Ornithine <=> Orthophosphate + L-Citrulline (R01398, EC 2.1.3.3). Catalysed by ornithine carbamoyltransferase: otc (117755218).
3. L-Citrulline + L-Aspartate => N-(L-Arginino)succinate. ATP + L-Citrulline + L-Aspartate <=> AMP + Diphosphate + N-(L-Arginino)succinate (R01954, EC 6.3.4.5). Catalysed by argininosuccinate synthase: ass1 (117772046).
4. N-(L-Arginino)succinate => L-Arginine + Fumarate. N-(L-Arginino)succinate <=> Fumarate + L-Arginine (R01086, EC 4.3.2.1). Catalysed by argininosuccinate lyase: asl (117774359).
5. L-Arginine => L-Ornithine + Urea. L-Arginine + H2O <=> L-Ornithine + Urea (R00551, EC 3.5.3.1). Catalysed by arginase: arg1 (117752423), arg2 (117755656).

Ornithine-ammonia cycle (module M00978, partly present)
1. Ammonia => L-Glutamine. ATP + L-Glutamate + Ammonia <=> ADP + Orthophosphate + L-Glutamine (R00253, EC 6.3.1.2). Catalysed by glutamine synthetase: 117760221, 117760238, glulb (117760412), 117771663, glula (117778195).
2. L-Glutamine => Carbamoyl phosphate. 2 ATP + L-Glutamine + HCO3- + H2O <=> 2 ADP + Orthophosphate + L-Glutamate + Carbamoyl phosphate (R00575, EC 6.3.5.5). Catalysed by carbamoyl-phosphate synthase / aspartate carbamoyltransferase / dihydroorotase: cad (117758003).
3. Carbamoyl phosphate => L-Citrulline. Reaction R01398 (otc), as in step 2 of module M00029.
4. L-Citrulline => N-(L-Arginino)succinate. Reaction R01954 (ass1), as in step 3 of module M00029.
5. N-(L-Arginino)succinate => L-Arginine. Reaction R01086 (asl), as in step 4 of module M00029.
6. L-Arginine => CO2 + Ammonia. Reaction R13308. No gene is listed for this step.

Further reactions
L-Glutamate => N-Acetyl-L-glutamate. Acetyl-CoA + L-Glutamate <=> CoA + N-Acetyl-L-glutamate (R00259, EC 2.3.1.1). Catalysed by N-acetylglutamate synthase: nags (117765960).
N-Acetylornithine => L-Ornithine. N-Acetylornithine + H2O <=> Acetate + L-Ornithine (R00669, EC 3.5.1.14). Catalysed by aminoacylase: 117761139.
L-Glutamate <=> Ammonia. L-Glutamate + NAD+ + H2O <=> 2-Oxoglutarate + Ammonia + NADH + H+ (R00243, EC 1.4.1.3). Catalysed by glutamate dehydrogenase (NAD(P)+): glud1b (117752976), 117775757.
L-Glutamate <=> Ammonia. L-Glutamate + NADP+ + H2O <=> 2-Oxoglutarate + Ammonia + NADPH + H+ (R00248, EC 1.4.1.3). Catalysed by glutamate dehydrogenase (NAD(P)+): glud1b, 117775757.
L-Arginine <=> L-Citrulline. 2 L-Arginine + 4 Oxygen + 3 NADPH + 3 H+ <=> 2 Nitric oxide + 2 L-Citrulline + 3 NADP+ + 4 H2O (R00557, EC 1.14.13.39). Catalysed by nitric-oxide synthase, brain: nos1 (117768184).
L-Glutamine => Ammonia. L-Glutamine + H2O <=> L-Glutamate + Ammonia (R00256, EC 3.5.1.2, 6.3.5.5). Catalysed by glutaminase: glsb (117755334), gls2b (117761340), 117764043, 117774429; carbamoyl-phosphate synthase / aspartate carbamoyltransferase / dihydroorotase: cad.
2-Oxoglutarate => L-Glutamate. L-Alanine + 2-Oxoglutarate <=> Pyruvate + L-Glutamate (R00258, EC 2.6.1.2). Catalysed by alanine transaminase: si:ch211-217a12.1 (117753796), 117759818, gpt2l (117777720), 117778882.
2-Oxoglutarate => L-Glutamate. L-Aspartate + 2-Oxoglutarate <=> Oxaloacetate + L-Glutamate (R00355, EC 2.6.1.1). Catalysed by aspartate aminotransferase, cytoplasmic: 117760495, got1l1 (117768122), got1 (117775655); aspartate aminotransferase, mitochondrial: 117753404.

Compounds on the reference map, across all species
CO2; Ammonia; L-Glutamate; 2-Oxoglutarate; L-Aspartate; L-Arginine; L-Glutamine; L-Ornithine; Urea; Fumarate; Carbamoyl phosphate; HCO3-; L-Citrulline; N-Acetylornithine; N-Acetyl-L-glutamate; Urea-1-carboxylate; N-Acetyl-L-glutamate 5-semialdehyde; N-(L-Arginino)succinate; N-Acetyl-L-glutamate 5-phosphate; N-Acetyl-L-citrulline; LysW-L-glutamate; LysW-L-glutamyl 5-phosphate; LysW-L-glutamate 5-semialdehyde; LysW-L-ornithine

Modules complete in this genome
Urea cycle (M00029)
Arginine biosynthesis, ornithine => arginine (M00844)

Related pathways
Citrate cycle (TCA cycle); Pyrimidine metabolism; Alanine, aspartate and glutamate metabolism; Arginine and proline metabolism; D-Amino acid metabolism; Nitrogen metabolism
